# RNA processing > RNA modification > tRNA methylation > TRM11-TRM112 tRNA guanosine-methyltransferase complex > component TRM11

Organism: Vaccinium macrocarpon
Source: MapMan bin assignment (PLAZA 5.0)

Genes assigned to this bin (1):
- vmacro01803

Identifier: 16.5.7.5.1
Parent bin: RNA processing > RNA modification > tRNA methylation > TRM11-TRM112 tRNA guanosine-methyltransferase complex
